A KEGG organism pathway
Organism: Mycobacterium basiliense (Prokaryotes > Bacteria > Actinomycetota > Mycobacterium)
Projected from a reference pathway through KEGG orthologs, so not all of it need apply to this organism.

[Reaction sequence 1]
1. L-Aspartate => 4-Phospho-L-aspartate. ATP + L-Aspartate <=> ADP + 4-Phospho-L-aspartate (R00480, EC 2.7.2.4). Catalysed by aspartate kinase: ask (MB901379_04633).
2. 4-Phospho-L-aspartate => L-Aspartate 4-semialdehyde. L-Aspartate 4-semialdehyde + Orthophosphate + NADP+ <=> 4-Phospho-L-aspartate + NADPH + H+ (R02291, EC 1.2.1.11). Catalysed by aspartate-semialdehyde dehydrogenase: asd (MB901379_04632).
3. L-Aspartate 4-semialdehyde <=> L-Homoserine. L-Homoserine + NAD+ <=> L-Aspartate 4-semialdehyde + NADH + H+ (R01773, EC 1.1.1.3). Catalysed by homoserine dehydrogenase: hom (MB901379_03570). Alternatively: L-Homoserine + NADP+ <=> L-Aspartate 4-semialdehyde + NADPH + H+ (R01775, EC 1.1.1.3). Catalysed by homoserine dehydrogenase: hom.
4. L-Homoserine => O-Phospho-L-homoserine. ATP + L-Homoserine <=> ADP + O-Phospho-L-homoserine (R01771, EC 2.7.1.39). Catalysed by homoserine kinase: thrB (MB901379_03568).
5. O-Phospho-L-homoserine => L-Threonine. O-Phospho-L-homoserine + H2O <=> L-Threonine + Orthophosphate (R01466, EC 4.2.3.1). Catalysed by threonine synthase: thrC (MB901379_03569).

[Reaction sequence 2]
1. 3-Phospho-D-glycerate <=> 3-Phosphonooxypyruvate. 3-Phospho-D-glycerate + NAD+ <=> 3-Phosphonooxypyruvate + NADH + H+ (R01513, EC 1.1.1.95). Catalysed by D-3-phosphoglycerate dehydrogenase / 2-oxoglutarate reductase: yoaD (MB901379_00925), serA_2 (MB901379_01525).
2. 3-Phosphonooxypyruvate <=> O-Phospho-L-serine. O-Phospho-L-serine + 2-Oxoglutarate <=> 3-Phosphonooxypyruvate + L-Glutamate (R04173, EC 2.6.1.52). Catalysed by phosphoserine aminotransferase: serC (MB901379_04055).
3. O-Phospho-L-serine => L-Serine. O-Phospho-L-serine + H2O <=> L-Serine + Orthophosphate (R00582, EC 3.1.3.3). Catalysed by phosphoserine phosphatase: serB_2 (MB901379_01468).

[Reaction sequence 3]
1. Glycine + Lipoylprotein <=> [Protein]-S8-aminomethyldihydrolipoyllysine + CO2 (R03425, EC 1.4.4.2). Catalysed by glycine cleavage system P protein (glycine dehydrogenase): gcvP_1 (MB901379_00142), gcvP_2 (MB901379_02505).
2. [Protein]-S8-aminomethyldihydrolipoyllysine + Tetrahydrofolate <=> Dihydrolipoylprotein + 5,10-Methylenetetrahydrofolate + Ammonia (R04125, EC 2.1.2.10). Catalysed by glycine cleavage system T protein (aminomethyltransferase): gcvT_1 (MB901379_00141), gcvT_2 (MB901379_02964).
3. Dihydrolipoylprotein => Lipoylprotein. Dihydrolipoylprotein + NAD+ <=> Lipoylprotein + NADH + H+ (R03815, EC 1.8.1.4). Catalysed by dihydrolipoyl dehydrogenase: lpdC (MB901379_00671).
4. From the substrate of step 2: Glycine + Tetrahydrofolate => Ammonia + 5,10-Methylenetetrahydrofolate. Glycine + Tetrahydrofolate + NAD+ <=> 5,10-Methylenetetrahydrofolate + Ammonia + CO2 + NADH + H+ (R01221, EC 1.4.1.27). Catalysed by glycine cleavage system P protein (glycine dehydrogenase): gcvP_1, gcvP_2; dihydrolipoyl dehydrogenase: lpdC; glycine cleavage system T protein (aminomethyltransferase): gcvT_1, gcvT_2; glycine cleavage system H protein: gcvH_1 (MB901379_00140), gcvH_2 (MB901379_02500).

[Reaction sequence 4 (genes listed for only part of it)]
1. Betaine => N,N-Dimethylglycine. Reaction R13016. No gene is listed for this step.
2. N,N-Dimethylglycine => Sarcosine. N,N-Dimethylglycine + Tetrahydrofolate + Oxygen <=> Sarcosine + 5,10-Methylenetetrahydrofolate + Hydrogen peroxide (R01564, EC 1.5.3.10). Catalysed by dimethylglycine oxidase: gcvT_3 (MB901379_03869).
3. Sarcosine => Glycine. Sarcosine + H2O + Oxygen <=> Glycine + Formaldehyde + Hydrogen peroxide (R00610, EC 1.5.3.1). Catalysed by sarcosine oxidase: soxA (MB901379_03870).
4. Glycine <=> L-Serine. 5,10-Methylenetetrahydrofolate + Glycine + H2O <=> Tetrahydrofolate + L-Serine (R00945, EC 2.1.2.1). Catalysed by glycine hydroxymethyltransferase: glyA2 (MB901379_00139), glyA1 (MB901379_03831).
5. L-Serine => Pyruvate. L-Serine <=> Pyruvate + Ammonia (R00220, EC 4.3.1.17, 4.3.1.19). Catalysed by L-serine dehydratase: tdcG (MB901379_00138); threonine dehydratase: ilvA (MB901379_02209).

[Further reactions]
* Ectoine => N(alpha)-Acetyl-L-2,4-diaminobutyrate. Ectoine + H2O <=> N(alpha)-Acetyl-L-2,4-diaminobutyrate (R09800, EC 3.5.4.44). Catalysed by ectoine hydrolase: MB901379_01124.
* L-Serine + L-Homocysteine => L-Cystathionine. L-Serine + L-Homocysteine <=> L-Cystathionine + H2O (R01290, EC 4.2.1.22). Catalysed by cystathionine beta-synthase: cbs (MB901379_03847).
* Betaine aldehyde => Betaine. Betaine aldehyde + NAD+ + H2O <=> Betaine + NADH + 2 H+ (R02565, EC 1.2.1.8). Catalysed by betaine-aldehyde dehydrogenase: prr_1 (MB901379_02402), prr_2 (MB901379_03171).
* Betaine aldehyde => Betaine. Betaine aldehyde + NADP+ + H2O <=> Betaine + NADPH + 2 H+ (R02566, EC 1.2.1.8). Catalysed by betaine-aldehyde dehydrogenase: prr_1, prr_2.
* 5-Hydroxyectoine <=> (2S,3S)-2-Acetamido-3-hydroxy-4-aminobutyrate. 5-Hydroxyectoine + H2O <=> (2S,3S)-2-Acetamido-3-hydroxy-4-aminobutyrate (R13638, EC 3.5.4.44). Catalysed by ectoine hydrolase: MB901379_01124.
* Glycine => Glyoxylate. Glycine + H2O + Oxygen <=> Glyoxylate + Ammonia + Hydrogen peroxide (R00366, EC 1.4.3.3). Catalysed by D-amino-acid oxidase: MB901379_02306, MB901379_02594.
* Sarcosine => Betaine. 2 S-Adenosyl-L-methionine + Sarcosine <=> 2 S-Adenosyl-L-homocysteine + Betaine (R10061, EC 2.1.1.157). Catalysed by glycine/sarcosine/dimethylglycine N-methyltransferase: MB901379_00735.
* Glycine <=> L-2-Amino-3-oxobutanoic acid. Acetyl-CoA + Glycine <=> CoA + L-2-Amino-3-oxobutanoic acid (R00371, EC 2.3.1.29). Catalysed by glycine C-acetyltransferase: bioF_1 (MB901379_01535).
* Aminoacetone => Methylglyoxal. Aminoacetone + H2O + Oxygen <=> Methylglyoxal + Ammonia + Hydrogen peroxide (R02529, EC 1.4.3.21, 1.4.3.4). Catalysed by monoamine oxidase: puo_3 (MB901379_04666), puo_1 (MB901379_01282), puo_2 (MB901379_03794); primary-amine oxidase: maoII (MB901379_02400).
* Glycine => N,N-Dimethylglycine. 2 S-Adenosyl-L-methionine + Glycine <=> 2 S-Adenosyl-L-homocysteine + N,N-Dimethylglycine (R10060, EC 2.1.1.156). Catalysed by glycine/sarcosine/dimethylglycine N-methyltransferase: MB901379_00735.
* L-Threonine => 2-Oxobutanoate. L-Threonine <=> 2-Oxobutanoate + Ammonia (R00996, EC 4.3.1.19). Catalysed by threonine dehydratase: ilvA.
* L-Serine => L-Cysteine. L-Serine + Hydrogen sulfide <=> L-Cysteine + H2O (R00891, EC 4.2.1.22). Catalysed by cystathionine beta-synthase: cbs.
* L-Serine => Phosphatidylserine. CDP-diacylglycerol + L-Serine <=> CMP + Phosphatidylserine (R01800, EC 2.7.8.8). Catalysed by CDP-diacylglycerol---serine O-phosphatidyltransferase: MB901379_00641.
* L-Serine => L-Tryptophan. L-Serine + Indoleglycerol phosphate <=> L-Tryptophan + D-Glyceraldehyde 3-phosphate + H2O (R02722, EC 4.2.1.20). Catalysed by tryptophan synthase alpha chain: trpA (MB901379_02246); tryptophan synthase beta chain: trpB (MB901379_02245).
* D-Glycerate => 2-Phospho-D-glycerate. D-Glycerate + ATP <=> 2-Phospho-D-glycerate + ADP (R08572, EC 2.7.1.165). Catalysed by glycerate 2-kinase: garK (MB901379_02956), glxK (MB901379_03508).
* 2-Phospho-D-glycerate <=> 3-Phospho-D-glycerate (R01518, EC 5.4.2.11). Catalysed by 2,3-bisphosphoglycerate-dependent phosphoglycerate mutase: gpmA_1 (MB901379_00696).

Name of this pathway: Glycine, serine and threonine metabolism - Mycobacterium basiliense
KEGG pathway mbai00260
Class: Metabolism > Amino acid metabolism

[Modules complete in this genome]
* Serine biosynthesis, glycerate-3P => serine (M00020)
* Threonine biosynthesis, aspartate => homoserine => threonine (M00018)
* Glycine cleavage system (M00621)
